Pathway: Folate biosynthesis - Chryseobacterium daecheongense
KEGG pathway cdae00790
Organism: Chryseobacterium daecheongense (Prokaryotes > Bacteria > Bacteroidota > Chryseobacterium)
Derived from the reference map by orthology, which does not show that the pathway is active here.
Class: Metabolism > Metabolism of cofactors and vitamins

## Tetrahydrofolate biosynthesis, GTP => THF (module M00126, partly present)
1. GTP => Formamidopyrimidine nucleoside triphosphate. GTP + H2O <=> Formamidopyrimidine nucleoside triphosphate (R00428, EC 3.5.4.16). Catalysed by GTP cyclohydrolase IA: folE (MUU74_02740).
2. Formamidopyrimidine nucleoside triphosphate => 2,5-Diaminopyrimidine nucleoside triphosphate. Formamidopyrimidine nucleoside triphosphate + H2O <=> 2,5-Diaminopyrimidine nucleoside triphosphate + Formate (R05046, EC 3.5.4.16). Catalysed by GTP cyclohydrolase IA: folE.
3. 2,5-Diaminopyrimidine nucleoside triphosphate <=> 2,5-Diamino-6-(5'-triphosphoryl-3',4'-trihydroxy-2'-oxopentyl)-amino-4-oxopyrimidine (R05048, EC 3.5.4.16). Catalysed by GTP cyclohydrolase IA: folE.
4. 2,5-Diamino-6-(5'-triphosphoryl-3',4'-trihydroxy-2'-oxopentyl)-amino-4-oxopyrimidine => 7,8-Dihydroneopterin 3'-triphosphate. 7,8-Dihydroneopterin 3'-triphosphate + H2O <=> 2,5-Diamino-6-(5'-triphosphoryl-3',4'-trihydroxy-2'-oxopentyl)-amino-4-oxopyrimidine (R04639, EC 3.5.4.16). Catalysed by GTP cyclohydrolase IA: folE.
5. 7,8-Dihydroneopterin 3'-triphosphate => Dihydroneopterin phosphate. Reaction R04638. No gene is listed for this step.
6. Dihydroneopterin phosphate => 7,8-Dihydroneopterin. Reaction R04621. No gene is listed for this step.
7. 7,8-Dihydroneopterin => 6-(Hydroxymethyl)-7,8-dihydropterin. 7,8-Dihydroneopterin <=> Glycolaldehyde + 6-(Hydroxymethyl)-7,8-dihydropterin (R03504, EC 4.1.2.25). Catalysed by 7,8-dihydroneopterin aldolase/epimerase/oxygenase: folB (MUU74_08485).
8. 6-(Hydroxymethyl)-7,8-dihydropterin => 6-Hydroxymethyl-7,8-dihydropterin diphosphate. Reaction R03503. No gene is listed for this step.
9. From the product of step 7: 6-(Hydroxymethyl)-7,8-dihydropterin => Dihydropteroate. 6-(Hydroxymethyl)-7,8-dihydropterin + 4-Aminobenzoate <=> Dihydropteroate + H2O (R03066, EC 2.5.1.15). Catalysed by dihydropteroate synthase: folP (MUU74_16805).
10. From the product of step 8: 6-Hydroxymethyl-7,8-dihydropterin diphosphate => Dihydropteroate. 6-Hydroxymethyl-7,8-dihydropterin diphosphate + 4-Aminobenzoate <=> Diphosphate + Dihydropteroate (R03067, EC 2.5.1.15). Catalysed by dihydropteroate synthase: folP.
11. Dihydropteroate => Dihydrofolate. ATP + Dihydropteroate + L-Glutamate <=> ADP + Orthophosphate + Dihydrofolate (R02237, EC 6.3.2.12, 6.3.2.17). Catalysed by dihydrofolate synthase / folylpolyglutamate synthase: MUU74_04925.
12. Dihydrofolate <=> Tetrahydrofolate. Tetrahydrofolate + NAD+ <=> Dihydrofolate + NADH + H+ (R00936, EC 1.5.1.3). Catalysed by dihydrofolate reductase: MUU74_01925. Alternatively: Tetrahydrofolate + NADP+ <=> Dihydrofolate + NADPH + H+ (R00939, EC 1.5.1.3). Catalysed by dihydrofolate reductase: MUU74_01925.

## PreQ1 biosynthesis, GTP => 7-Aminomethyl-7-deazaguanine (module M00988, partly present)
1. GTP => Formamidopyrimidine nucleoside triphosphate. Reaction R00428 (folE), as in step 1 of module M00126.
2. Formamidopyrimidine nucleoside triphosphate => 2,5-Diaminopyrimidine nucleoside triphosphate. Reaction R05046 (folE), as in step 2 of module M00126.
3. 2,5-Diaminopyrimidine nucleoside triphosphate => 2,5-Diamino-6-(5'-triphosphoryl-3',4'-trihydroxy-2'-oxopentyl)-amino-4-oxopyrimidine. Reaction R05048 (folE), as in step 3 of module M00126.
4. 2,5-Diamino-6-(5'-triphosphoryl-3',4'-trihydroxy-2'-oxopentyl)-amino-4-oxopyrimidine => 7,8-Dihydroneopterin 3'-triphosphate. Reaction R04639 (folE), as in step 4 of module M00126.
5. 7,8-Dihydroneopterin 3'-triphosphate => 6-Carboxy-5,6,7,8-tetrahydropterin. 7,8-Dihydroneopterin 3'-triphosphate + H2O <=> 6-Carboxy-5,6,7,8-tetrahydropterin + Acetaldehyde + Triphosphate (R09959, EC 4.1.2.50). Catalysed by 6-pyruvoyltetrahydropterin/6-carboxytetrahydropterin synthase: queD (MUU74_08825).
6. 6-Carboxy-5,6,7,8-tetrahydropterin => 7-Carboxy-7-carbaguanine. 6-Carboxy-5,6,7,8-tetrahydropterin <=> 7-Carboxy-7-carbaguanine + Ammonia (R10002, EC 4.3.99.3). Catalysed by 7-carboxy-7-deazaguanine synthase: MUU74_06095.
7. 7-Carboxy-7-carbaguanine => 7-Cyano-7-carbaguanine. Reaction R09978. No gene is listed for this step.
8. 7-Cyano-7-carbaguanine => 7-Aminomethyl-7-carbaguanine. Reaction R07605. No gene is listed for this step.

## Further reactions
  GTP => 2,5-Diamino-6-(5-phospho-D-ribosylamino)pyrimidin-4(3H)-one. GTP + 4 H2O <=> Formate + 2,5-Diamino-6-(5-phospho-D-ribosylamino)pyrimidin-4(3H)-one + 2 Orthophosphate (R00425, EC 3.5.4.25). Catalysed by GTP cyclohydrolase II: ribA (MUU74_02620); 3,4-dihydroxy 2-butanone 4-phosphate synthase / GTP cyclohydrolase II: ribB (MUU74_08625).
  7,8-Dihydroneopterin 3'-triphosphate => 6-Pyruvoyltetrahydropterin. 7,8-Dihydroneopterin 3'-triphosphate <=> 6-Pyruvoyltetrahydropterin + Triphosphate (R04286, EC 4.2.3.12). Catalysed by 6-pyruvoyltetrahydropterin/6-carboxytetrahydropterin synthase: queD.
  GTP => (8S)-3',8-Cyclo-7,8-dihydroguanosine 5'-triphosphate. GTP + S-Adenosyl-L-methionine + Reduced acceptor <=> (8S)-3',8-Cyclo-7,8-dihydroguanosine 5'-triphosphate + 5'-Deoxyadenosine + L-Methionine + Acceptor (R09394, EC 4.1.99.22). Catalysed by GTP 3',8-cyclase: moaA (MUU74_17545).
  Precursor Z => Molybdopterin. Precursor Z + 2 Thiocarboxy-[sulfur-carrier protein] <=> Molybdopterin + 2 Sulfur-carrier protein (R09395, EC 2.8.1.12). Catalysed by molybdopterin synthase catalytic subunit: MUU74_17515.
  Adenylated molybdopterin => Molybdoenzyme molybdenum cofactor. Adenylated molybdopterin + Molybdate <=> Molybdoenzyme molybdenum cofactor + AMP + H2O (R09735, EC 2.10.1.1). Catalysed by molybdopterin molybdotransferase: MUU74_17535.
  7,8-Dihydroneopterin => 7,8-Dihydroxanthopterin. 7,8-Dihydroneopterin + Oxygen <=> 7,8-Dihydroxanthopterin + Formate + Glycolaldehyde (R11037, EC 1.13.11.81). Catalysed by 7,8-dihydroneopterin aldolase/epimerase/oxygenase: folB.
  7,8-Dihydroneopterin <=> 7,8-Dihydromonapterin (R11073, EC 5.1.99.8). Catalysed by 7,8-dihydroneopterin aldolase/epimerase/oxygenase: folB.
  Dihydrofolate <=> Folate. Dihydrofolate + NAD+ <=> Folate + NADH + H+ (R02235, EC 1.5.1.3). Catalysed by dihydrofolate reductase: MUU74_01925.
  Folate => Tetrahydrofolate. Tetrahydrofolate + 2 NAD+ <=> Folate + 2 NADH + 2 H+ (R00937, EC 1.5.1.3). Catalysed by dihydrofolate reductase: MUU74_01925.
  Tetrahydrofolate <=> THF-L-glutamate. ATP + Tetrahydrofolate + L-Glutamate <=> ADP + Orthophosphate + THF-L-glutamate (R00942, EC 6.3.2.17). Catalysed by dihydrofolate synthase / folylpolyglutamate synthase: MUU74_04925.
  Folate => Tetrahydrofolate. Tetrahydrofolate + 2 NADP+ <=> Folate + 2 NADPH + 2 H+ (R00940, EC 1.5.1.3). Catalysed by dihydrofolate reductase: MUU74_01925.
  Dihydrofolate <=> Folate. Dihydrofolate + NADP+ <=> Folate + NADPH + H+ (R02236, EC 1.5.1.3). Catalysed by dihydrofolate reductase: MUU74_01925.
  7,8-Dihydrobiopterin => Tetrahydrobiopterin. Tetrahydrobiopterin + NADP+ <=> 7,8-Dihydrobiopterin + NADPH + H+ (R11765, EC 1.5.1.3). Catalysed by dihydrofolate reductase: MUU74_01925.
  Molybdoenzyme molybdenum cofactor => Guanylyl molybdenum cofactor. Molybdoenzyme molybdenum cofactor + GTP <=> Guanylyl molybdenum cofactor + Diphosphate (R11581, EC 2.7.7.77). Catalysed by molybdenum cofactor guanylyltransferase: MUU74_17530.
  Chorismate => 4-Amino-4-deoxychorismate. Chorismate + L-Glutamine <=> 4-Amino-4-deoxychorismate + L-Glutamate (R01716, EC 2.6.1.85). Catalysed by para-aminobenzoate synthetase component I: MUU74_05685.
  4-Amino-4-deoxychorismate => 4-Aminobenzoate. 4-Amino-4-deoxychorismate <=> 4-Aminobenzoate + Pyruvate (R05553, EC 4.1.3.38). Catalysed by 4-amino-4-deoxychorismate lyase: MUU74_05680.
  THF-polyglutamate <=> THF-polyglutamate. ATP + THF-polyglutamate(n) + L-Glutamate <=> ADP + Orthophosphate + THF-polyglutamate(n+1) (R04241, EC 6.3.2.17). Catalysed by dihydrofolate synthase / folylpolyglutamate synthase: MUU74_04925.
